Minicystis-rosea (paromita98/RECONSTRUCTION-OF-GENOME-SCALE-METABOLIC-MODEL): trehalose degradation III
Organism: Minicystis rosea
4 reactions and 1 gene.

reaction | equation | compartment | EC | gene rule | PMID
trehalose 6-phosphate:phosphate b-D-glucosyltransferase | Phosphate + Trehalose 6-phosphate => D-glucose-6-phosphate + beta-D-Glucose 1-phosphate | cytosol | 2.4.1.216 | NZ_CP016211_1_10449017_10451194 | -
beta-D-Glucose 1-phosphate 1,6-phosphomutase | beta-D-Glucose 1-phosphate <=> beta-D-Glucose 6-phosphate | cytosol | 5.4.2.6 | - | -
trehalose 6-phosphate:phosphate b-D-glucosyltransferase | Phosphate + Trehalose 6-phosphate => beta-D-Glucose 1-phosphate + 6-O-phosphonato-alpha-D-glucopyranose | cytosol | 2.4.1.216 | NZ_CP016211_1_10449017_10451194 | -
trehalose 6-phosphate:phosphate beta-D-glucosyltransferase | Phosphate + Trehalose 6-phosphate => beta-D-Glucose 1-phosphate + beta-D-Glucose 6-phosphate | cytosol | 2.4.1.216 | NZ_CP016211_1_10449017_10451194 | -